Lipid A biosynthesis in Zymomonas mobilis sub mobilis NCIMB 11163

Genome GCF_000024245.1 (Alphaproteobacteria); 2 of 9 orthologous groups present.

- KdsA, 3-deoxy-D-manno-octulosonic acid (KDO) 8-phosphate synthase (COG2877; EC 2.5.1.55): ZA10_RS08825 (WP_011241262.1, 292 aa)
  D-arabinose 5-phosphate + phosphoenolpyruvate + H2O = 3-deoxy-alpha-D-manno-2-octulosonate-8-phosphate + phosphate
- KdsB, CMP-2-keto-3-deoxyoctulosonic acid synthetase (COG1212; EC 2.7.7.38): ZA10_RS08820 (WP_015740362.1, 266 aa)
  3-deoxy-alpha-D-manno-oct-2-ulosonate + CTP = CMP-3-deoxy-beta-D-manno-octulosonate + diphosphate
Not found in this genome: LpxA (COG1043), LpxC (COG0774), LpxD (COG1044), LpxB (COG0763), LpxK (COG1663), KdtA (COG1519), LpxP (COG1560)
